A KEGG organism pathway
Organism: Anabaena cylindrica (Prokaryotes > Bacteria > Cyanobacteriota > Anabaena)
The steps and any description are KEGG's general ones. This genome's genes are matched to them by orthology.

Reaction sequence 1:
(1) L-Aspartate => 4-Phospho-L-aspartate. ATP + L-Aspartate <=> ADP + 4-Phospho-L-aspartate (R00480, EC 2.7.2.4). Catalysed by aspartate kinase: Anacy_3140.
(2) 4-Phospho-L-aspartate => L-Aspartate 4-semialdehyde. L-Aspartate 4-semialdehyde + Orthophosphate + NADP+ <=> 4-Phospho-L-aspartate + NADPH + H+ (R02291, EC 1.2.1.11). Catalysed by aspartate-semialdehyde dehydrogenase: Anacy_5577.
(3) L-Aspartate 4-semialdehyde => (2S,4S)-4-Hydroxy-2,3,4,5-tetrahydrodipicolinate. L-Aspartate 4-semialdehyde + Pyruvate <=> (2S,4S)-4-Hydroxy-2,3,4,5-tetrahydrodipicolinate + H2O (R10147, EC 4.3.3.7). Catalysed by 4-hydroxy-tetrahydrodipicolinate synthase: Anacy_5578.
(4) (2S,4S)-4-Hydroxy-2,3,4,5-tetrahydrodipicolinate => 2,3,4,5-Tetrahydrodipicolinate. 2,3,4,5-Tetrahydrodipicolinate + NAD+ + H2O <=> (2S,4S)-4-Hydroxy-2,3,4,5-tetrahydrodipicolinate + NADH + H+ (R04198, EC 1.17.1.8). Catalysed by 4-hydroxy-tetrahydrodipicolinate reductase: Anacy_0607. Alternatively: 2,3,4,5-Tetrahydrodipicolinate + NADP+ + H2O <=> (2S,4S)-4-Hydroxy-2,3,4,5-tetrahydrodipicolinate + NADPH + H+ (R04199, EC 1.17.1.8). Catalysed by 4-hydroxy-tetrahydrodipicolinate reductase: Anacy_0607.
(5) 2,3,4,5-Tetrahydrodipicolinate <=> LL-2,6-Diaminoheptanedioate. LL-2,6-Diaminoheptanedioate + 2-Oxoglutarate <=> 2,3,4,5-Tetrahydrodipicolinate + L-Glutamate + H2O (R07613, EC 2.6.1.83). Catalysed by LL-diaminopimelate aminotransferase: Anacy_5050, Anacy_4955.
(6) LL-2,6-Diaminoheptanedioate <=> meso-2,6-Diaminoheptanedioate (R02735, EC 5.1.1.7). Catalysed by diaminopimelate epimerase: Anacy_1129.
(7) meso-2,6-Diaminoheptanedioate => L-Lysine. meso-2,6-Diaminoheptanedioate <=> L-Lysine + CO2 (R00451, EC 4.1.1.20). Catalysed by diaminopimelate decarboxylase: Anacy_4307, Anacy_1907.

Further reactions:
  N-Succinyl-2-L-amino-6-oxoheptanedioate <=> N-Succinyl-LL-2,6-diaminoheptanedioate. N-Succinyl-LL-2,6-diaminoheptanedioate + 2-Oxoglutarate <=> N-Succinyl-2-L-amino-6-oxoheptanedioate + L-Glutamate (R04475, EC 2.6.1.17). Catalysed by acetylornithine/N-succinyldiaminopimelate aminotransferase: Anacy_3308.
  meso-2,6-Diaminoheptanedioate => UDP-N-acetylmuramoyl-L-alanyl-gamma-D-glutamyl-meso-2,6-diaminopimelate. ATP + UDP-N-acetylmuramoyl-L-alanyl-D-glutamate + meso-2,6-Diaminoheptanedioate <=> ADP + Orthophosphate + UDP-N-acetylmuramoyl-L-alanyl-gamma-D-glutamyl-meso-2,6-diaminopimelate (R02788, EC 6.3.2.13). Catalysed by UDP-N-acetylmuramoyl-L-alanyl-D-glutamate--2,6-diaminopimelate ligase: Anacy_3204.
  UDP-N-acetylmuramoyl-L-alanyl-gamma-D-glutamyl-meso-2,6-diaminopimelate => UDP-N-acetylmuramoyl-L-alanyl-D-glutamyl-6-carboxy-L-lysyl-D-alanyl-D-alanine. ATP + UDP-N-acetylmuramoyl-L-alanyl-gamma-D-glutamyl-meso-2,6-diaminopimelate + D-Alanyl-D-alanine <=> ADP + Orthophosphate + UDP-N-acetylmuramoyl-L-alanyl-D-glutamyl-6-carboxy-L-lysyl-D-alanyl-D-alanine (R04617, EC 6.3.2.10). Catalysed by UDP-N-acetylmuramoyl-tripeptide--D-alanyl-D-alanine ligase: Anacy_1953.
  L-Homoserine <=> L-Aspartate 4-semialdehyde. L-Homoserine + NAD+ <=> L-Aspartate 4-semialdehyde + NADH + H+ (R01773, EC 1.1.1.3). Catalysed by homoserine dehydrogenase: Anacy_2368.
  L-Homoserine <=> L-Aspartate 4-semialdehyde. L-Homoserine + NADP+ <=> L-Aspartate 4-semialdehyde + NADPH + H+ (R01775, EC 1.1.1.3). Catalysed by homoserine dehydrogenase: Anacy_2368.

Name of this pathway: Lysine biosynthesis - Anabaena cylindrica
KEGG pathway acy00300
Class: Metabolism > Amino acid metabolism

Modules complete in this genome:
  Lysine biosynthesis, DAP aminotransferase pathway, aspartate => lysine (M00527)
